A KEGG organism pathway
Organism: Salipiger abyssi (Prokaryotes > Bacteria > Alphaproteobacteria > Salipiger)
Derived from the reference map by orthology, which does not show that the pathway is active here.

Reactions:
- L-Selenocysteine => L-Alanine + Hydrogen selenide. L-Selenocysteine + Reduced acceptor <=> Hydrogen selenide + L-Alanine + Acceptor (R03599, EC 4.4.1.16). Catalysed by cysteine desulfurase / selenocysteine lyase: Ga0080574_TMP998.
- Hydrogen selenide => Selenophosphoric acid. ATP + Hydrogen selenide + H2O <=> AMP + Selenophosphoric acid + Orthophosphate (R03595, EC 2.7.9.3). Catalysed by selenide, water dikinase: Ga0080574_TMP1098.
- Selenate => Adenylyl selenate. ATP + Selenate <=> Diphosphate + Adenylyl selenate (R04929, EC 2.7.7.4). Catalysed by sulfate adenylyltransferase: Ga0080574_TMP1493.
- L-Selenocystathionine => Selenohomocysteine. L-Selenocystathionine + H2O <=> Selenohomocysteine + Ammonia + Pyruvate (R04941, EC 4.4.1.13). Catalysed by cysteine-S-conjugate beta-lyase: Ga0080574_TMP260, Ga0080574_TMP5151; cysteine-S-conjugate beta-lyase: Ga0080574_TMP2828.
- Selenohomocysteine => L-Selenomethionine. Selenohomocysteine + 5-Methyltetrahydropteroyltri-L-glutamate <=> L-Selenomethionine + Tetrahydropteroyltri-L-glutamate (R09365, EC 2.1.1.13). Catalysed by 5-methyltetrahydrofolate--homocysteine methyltransferase: Ga0080574_TMP3719, Ga0080574_TMP4290, Ga0080574_TMP4291.
- L-Selenomethionine => Selenomethionyl-tRNA(Met). ATP + L-Selenomethionine + tRNA(Met) <=> AMP + Diphosphate + Selenomethionyl-tRNA(Met) (R04773, EC 6.1.1.10). Catalysed by methionyl-tRNA synthetase: Ga0080574_TMP1739.
- Selenite => Hydrogen selenide. Hydrogen selenide + 3 NADP+ + 3 H2O <=> Selenite + 3 NADPH + 5 H+ (R03596, EC 1.8.1.9). Catalysed by thioredoxin reductase (NADPH): Ga0080574_TMP1494.
- Methylselenic acid => Methaneselenol. 2 NADPH + 2 H+ + Methylselenic acid <=> 2 NADP+ + 2 H2O + Methaneselenol (R09372, EC 1.8.1.9). Catalysed by thioredoxin reductase (NADPH): Ga0080574_TMP1494.

Other genes on the map:
- Ga0080574_TMP1052: selenocysteine lyase

The pathway described above: Selenocompound metabolism - Salipiger abyssi
KEGG pathway paby00450
Class: Metabolism > Metabolism of other amino acids
